Organism: Cavia porcellus. Proteins placed by automatic annotation (unreviewed entries).

Member: hydroperoxy icosatetraenoate dehydratase (EC 4.2.1.152). Genes: Cyp1a2 (A0A0C3SFZ1)
  all-trans-retinol + reduced [NADPH--hemoprotein reductase] + O2 = all-trans-retinal + oxidized [NADPH--hemoprotein reductase] + 2 H2O + H(+) [RHEA:42092]
  estrone + reduced [NADPH--hemoprotein reductase] + O2 = 2-hydroxyestrone + oxidized [NADPH--hemoprotein reductase] + H2O + H(+) [RHEA:47208]
  estrone + reduced [NADPH--hemoprotein reductase] + O2 = 4-hydroxyestrone + oxidized [NADPH--hemoprotein reductase] + H2O + H(+) [RHEA:47292]
  17beta-estradiol + reduced [NADPH--hemoprotein reductase] + O2 = 2-hydroxy-17beta-estradiol + oxidized [NADPH--hemoprotein reductase] + H2O + H(+) [RHEA:47212]
  (5Z,8Z,11Z,14Z)-eicosatetraenoate + reduced [NADPH--hemoprotein reductase] + O2 = (14R,15S)-epoxy-(5Z,8Z,11Z)-eicosatrienoate + oxidized [NADPH--hemoprotein reductase] + H2O + H(+) [RHEA:49860]
  17beta-estradiol + reduced [NADPH--hemoprotein reductase] + O2 = 4-hydroxy-17beta-estradiol + oxidized [NADPH--hemoprotein reductase] + H2O + H(+) [RHEA:47280]
  (4Z,7Z,10Z,13Z,16Z,19Z)-docosahexaenoate + reduced [NADPH--hemoprotein reductase] + O2 = (19R,20S)-epoxy-(4Z,7Z,10Z,13Z,16Z)-docosapentaenoate + oxidized [NADPH--hemoprotein reductase] + H2O + H(+) [RHEA:52120]
  all-trans-retinal + reduced [NADPH--hemoprotein reductase] + O2 = all-trans-retinoate + oxidized [NADPH--hemoprotein reductase] + H2O + 2 H(+) [RHEA:42088]
  (15S)-hydroperoxy-(5Z,8Z,11Z,13E)-eicosatetraenoate = 15-oxo-(5Z,8Z,11Z,13E)-eicosatetraenoate + H2O [RHEA:48636]
  (5S)-hydroperoxy-(6E,8Z,11Z,14Z)-eicosatetraenoate = 5-oxo-(6E,8Z,11Z,14Z)-eicosatetraenoate + H2O [RHEA:48632]
  (12S)-hydroperoxy-(5Z,8Z,10E,14Z)-eicosatetraenoate = 12-oxo-(5Z,8Z,10E,14Z)-eicosatetraenoate + H2O [RHEA:37947]
  (13S)-hydroperoxy-(9Z,11E)-octadecadienoate = 13-oxo-(9Z,11E)-octadecadienoate + H2O [RHEA:48716]
  (5Z,8Z,11Z,14Z,17Z)-eicosapentaenoate + reduced [NADPH--hemoprotein reductase] + O2 = (17R,18S)-epoxy-(5Z,8Z,11Z,14Z)-eicosatetraenoate + oxidized [NADPH--hemoprotein reductase] + H2O + H(+) [RHEA:39779]
  (5Z,8Z,11Z,14Z)-eicosatetraenoate + reduced [NADPH--hemoprotein reductase] + O2 = 19-hydroxy-(5Z,8Z,11Z,14Z)-eicosatetraenoate + oxidized [NADPH--hemoprotein reductase] + H2O + H(+) [RHEA:39759]
Other members. Genes: Rdh10 (H0UUP1)

Pathway: retinol metabolism (cofactor metabolism) in Cavia porcellus.
